# Glyoxylate and dicarboxylate metabolism - Emergencia timonensis
KEGG pathway etm00630
Organism: Emergencia timonensis (Prokaryotes > Bacteria > Clostridia > Emergencia)
Projected from a reference pathway through KEGG orthologs, so not all of it need apply to this organism.
Class: Metabolism > Carbohydrate metabolism

## Reactions
  Acetyl-CoA => Acetoacetyl-CoA. 2 Acetyl-CoA <=> CoA + Acetoacetyl-CoA (R00238, EC 2.3.1.9). Catalysed by acetyl-CoA C-acetyltransferase: thl_1 (CE91St48_05510), CE91St48_25520, CE91St48_13730, thl_2 (CE91St48_30880).
  (R)-3-Hydroxybutanoyl-CoA => Crotonoyl-CoA. (R)-3-Hydroxybutanoyl-CoA <=> Crotonoyl-CoA + H2O (R03027, EC 4.2.1.55). Catalysed by 3-hydroxybutyryl-CoA dehydratase: CE91St48_36200.
  Propanoyl-CoA => (S)-Methylmalonyl-CoA. ATP + Propanoyl-CoA + HCO3- <=> ADP + Orthophosphate + (S)-Methylmalonyl-CoA (R01859, EC 6.4.1.3). Catalysed by propionyl-CoA carboxylase beta subunit: CE91St48_39450.
  2-Phosphoglycolate => Glycolate. 2-Phosphoglycolate + H2O <=> Glycolate + Orthophosphate (R01334, EC 3.1.3.18). Catalysed by phosphoglycolate phosphatase: CE91St48_07250.
  Glycolate + Oxygen <=> Glyoxylate + Hydrogen peroxide (R00475, EC 1.1.3.15). Catalysed by glycolate dehydrogenase FAD-linked subunit: CE91St48_28780.
  Glycine => L-Serine. 5,10-Methylenetetrahydrofolate + Glycine + H2O <=> Tetrahydrofolate + L-Serine (R00945, EC 2.1.2.1). Catalysed by glycine hydroxymethyltransferase: glyA (CE91St48_21500).
  Hydroxypyruvate => D-Glycerate. D-Glycerate + NAD+ <=> Hydroxypyruvate + NADH + H+ (R01388, EC 1.1.1.29). Catalysed by glycerate dehydrogenase: CE91St48_25340.
  Glycine => Ammonia. Glycine + Tetrahydrofolate + NAD+ <=> 5,10-Methylenetetrahydrofolate + Ammonia + CO2 + NADH + H+ (R01221, EC 1.4.1.27). Catalysed by dihydrolipoyl dehydrogenase: acoL (CE91St48_33920), CE91St48_27720.
  Citrate <=> cis-Aconitate. Citrate <=> cis-Aconitate + H2O (R01325, EC 4.2.1.3). Catalysed by aconitate hydratase: CE91St48_30700.
  cis-Aconitate <=> Isocitrate. Isocitrate <=> cis-Aconitate + H2O (R01900, EC 4.2.1.3). Catalysed by aconitate hydratase: CE91St48_30700.
  Formate <=> CO2. Formate + NAD+ <=> H+ + CO2 + NADH (R00519, EC 1.17.1.9). Catalysed by formate dehydrogenase major subunit: CE91St48_17660.
  Glycolate => Glyoxylate. Glycolate + Acceptor <=> Glyoxylate + Reduced acceptor (R00476, EC 1.1.99.14). Catalysed by glycolate dehydrogenase FAD-linked subunit: CE91St48_28780.
  Glycolate <=> Glyoxylate. Glycolate + NAD+ <=> Glyoxylate + NADH + H+ (R00717, EC 1.1.1.29). Catalysed by glycerate dehydrogenase: CE91St48_25340.
  L-Glutamate => L-Glutamine. ATP + L-Glutamate + Ammonia <=> ADP + Orthophosphate + L-Glutamine (R00253, EC 6.3.1.2). Catalysed by glutamine synthetase: glnA (CE91St48_04310), CE91St48_23530.
